Organism: Bacillus subtilis sub subtilis 168, genome GCF_000009045.1 (Bacilli); 21 of 21 orthologous groups of one pathway present.

- RpsA, Ribosomal protein S1 (COG0539): BSU_22880 (NP_390169.1, 382 aa)
- RpsB, Ribosomal protein S2 (COG0052): BSU_16490 (NP_389531.1, 246 aa)
- RpsC, Ribosomal protein S3 (COG0092): BSU_01220 (NP_388003.2, 218 aa)
- RpsD, Ribosomal protein S4 or related protein (COG0522): BSU_29660 (NP_390844.1, 200 aa)
- RpsE, Ribosomal protein S5 (COG0098): BSU_01330 (NP_388014.1, 166 aa)
- RpsF, Ribosomal protein S6 (COG0360): BSU_40910 (NP_391971.1, 95 aa)
- RpsG, Ribosomal protein S7 (COG0049): BSU_01110 (NP_387992.2, 156 aa)
- RpsH, Ribosomal protein S8 (COG0096): BSU_01300 (NP_388011.2, 132 aa)
- RpsI, Ribosomal protein S9 (COG0103): BSU_01500 (NP_388031.1, 130 aa)
- RpsJ, Ribosomal protein S10 (COG0051): BSU_01150 (NP_387996.1, 102 aa)
- RpsK, Ribosomal protein S11 (COG0100): BSU_01420 (NP_388023.1, 131 aa)
- RpsL, Ribosomal protein S12 (COG0048): BSU_01100 (NP_387991.2, 138 aa)
- RpsM, Ribosomal protein S13 (COG0099): BSU_01410 (NP_388022.2, 121 aa)
- RpsN, Ribosomal protein S14 (COG0199): BSU_01290 (NP_388010.1, 61 aa), BSU_08880 (NP_388768.1, 89 aa)
- RpsO, Ribosomal protein S15P/S13E (COG0184): BSU_16680 (NP_389550.1, 89 aa)
- RpsP, Ribosomal protein S16 (COG0228): BSU_15990 (NP_389481.1, 90 aa)
- RpsQ, Ribosomal protein S17 (COG0186): BSU_01250 (NP_388006.1, 87 aa)
- RpsR, Ribosomal protein S18 (COG0238): BSU_40890 (NP_391969.2, 79 aa)
- RpsS, Ribosomal protein S19 (COG0185): BSU_01200 (NP_388001.1, 92 aa)
- RpsT, Ribosomal protein S20 (COG0268): BSU_25550 (NP_390433.2, 88 aa)
- RpsU, Ribosomal protein S21 (COG0828): BSU_25410 (NP_390419.1, 57 aa)

Pathway or system: Ribosome 30S subunit.
